AGORA2 Gemmiger formicilis ERR1204047: Terpenoid backbone biosynthesis
Organism: Gemmiger formicilis ERR1204047
11 reactions and 6 genes.
Reactions are grouped by the subsystem they have in other AGORA2 strains.

1. 1-deoxy-D-xylulose 5-phosphate synthase (DXPS), EC 4.1.3.37
   Glyceraldehyde 3-phosphate + H+ + Pyruvate => CO2 + 1-deoxy-D-xylulose 5-phosphate  (cytoplasm)
   Genes: ERR1204047.contigs.RAST.CDS.2858

2. 1-deoxy-D-xylulose reductoisomerase, reversible (DXPRIr), EC 1.1.1.267
   1-deoxy-D-xylulose 5-phosphate + H+ + NADPH <=> 2-C-methyl-D-erythritol 4-phosphate + NADP+  (cytoplasm)
   Genes: ERR1204047.contigs.RAST.CDS.2284

3. 2-C-methyl-D-erythritol 4-phosphate cytidylyltransferase (MEPCT), EC 2.7.7.60
   2-C-methyl-D-erythritol 4-phosphate + CTP + H+ => 4-(cytidine 5-diphospho)-2-C-methyl-D-erythritol + Diphosphate  (cytoplasm)

4. 4-(cytidine 5-diphospho)-2-C-methyl-D-erythritol kinase (CDPMEK), EC 2.7.1.148
   4-(cytidine 5-diphospho)-2-C-methyl-D-erythritol + ATP => 2-phospho-4-(cytidine 5-diphospho)-2-C-methyl-D-erythritol + ADP + H+  (cytoplasm)
   Genes: ERR1204047.contigs.RAST.CDS.1663

5. 2-C-methyl-D-erythritol 2,4-cyclodiphosphate synthase (MECDPS), EC 4.6.1.12
   2-phospho-4-(cytidine 5-diphospho)-2-C-methyl-D-erythritol => 2-C-methyl-D-erythritol 2,4-cyclodiphosphate + CMP  (cytoplasm)
   Genes: ERR1204047.contigs.RAST.CDS.1165

6. 2C-methyl-D-erythritol 2,4 cyclodiphosphate dehydratase (MECDPDH2), EC 1.17.7.1
   2-C-methyl-D-erythritol 2,4-cyclodiphosphate + NADH => 1-hydroxy-2-methyl-2-(E)-butenyl 4-diphosphate + H2O + NAD+  (cytoplasm)
   Genes: ERR1204047.contigs.RAST.CDS.2282

7. 1-hydroxy-2-methyl-2-(E)-butenyl 4-diphosphate reductase (dmpp) (DMPPS), EC 1.17.1.2
   1-hydroxy-2-methyl-2-(E)-butenyl 4-diphosphate + H+ + NADH => Dimethylallyl diphosphate + H2O + NAD+  (cytoplasm)

8. geranylgeranyltranstransferase (GGTT), EC 2.5.1.81
   2-trans,6-trans,10-trans-geranylgeranyl diphosphate(3-) + Isopentenyl diphosphate => all-trans-Pentaprenyl diphosphate + Diphosphate  (cytoplasm)
   Genes: ERR1204047.contigs.RAST.CDS.2839

9. trans-pentaprenyltranstransferase (PPTT), EC 2.5.1.90
   Isopentenyl diphosphate + all-trans-Pentaprenyl diphosphate => all-trans-Hexaprenyl diphosphate + Diphosphate  (cytoplasm)
   Genes: ERR1204047.contigs.RAST.CDS.2839

10. trans-hexaprenyltranstransferase (HEXTT), EC 2.5.1.30
   all-trans-Hexaprenyl diphosphate + Isopentenyl diphosphate => all-trans-Heptaprenyl diphosphate + Diphosphate  (cytoplasm)
   Genes: ERR1204047.contigs.RAST.CDS.2839 and unknown gene

11. all-trans-Heptaprenyltransferase (HETT), EC 2.5.1.90
   all-trans-Heptaprenyl diphosphate + Isopentenyl diphosphate => all-trans-Octaprenyl diphosphate + Diphosphate  (cytoplasm)